One subsystem of Path2Models BMID000000142423, a genome-scale metabolic model of Candidatus Blochmannia chromaiodes str. 640: 4 reactions and 4 genes.
The model assigns no subsystems; reactions are grouped by the KEGG pathway of their KEGG reaction, so a group may be only a fragment of its pathway. Arrows are two-way because the pipeline did not curate directions.

- H(+) + ADP + phosphate + UDP-N-acetylmuramoyl-L-alanyl-D-glutamate(4-) ⇌ UDP-N-acetylmuramoyl-L-alaninate(3-) + ATP + D-glutamate in the intracellular. UDP-N-acetylmuramoyl-L-alanine:D-glutamate ligase(ADP-forming) (EC 6.3.2.9), encoded by BCHRO640_145. KEGG R02783.
- L-glutamate ⇌ D-glutamate in the intracellular. glutamate racemase (EC 5.1.1.3), encoded by BCHRO640_640. KEGG R00260.
- H(+) + UDP-N-acetylmuramoyl-L-alaninate(3-) + ADP + phosphate ⇌ ATP + L-alanine zwitterion + UDP-N-acetyl-alpha-D-muramate in the intracellular. UDP-N-acetylmuramate:L-alanine ligase (ADP-forming) (EC 6.3.2.8), encoded by BCHRO640_148. KEGG R03193.
- H2O + L-glutamine zwitterion ⇌ NH4(+) + L-glutamate in the intracellular. L-Glutamine amidohydrolase (EC 1.4.1.13, 1.4.7.1, 3.5.1.2, 3.5.1.38, 4.3.3.6, 6.3.5.4, 6.3.5.5), encoded by BCHRO640_666. KEGG R00256.

Subsystem: D-Glutamine and D-glutamate metabolism